One subsystem of EMBL GEMs Micromonospora rifamycinica DSM 44983, a genome-scale metabolic model of Micromonospora rifamycinica DSM 44983: 3 reactions and 3 genes.
The model file names no subsystems; reactions are grouped by the subsystem or pathway that their identifiers have in BiGG, VMH, KEGG or MetaCyc, so a group may be only a fragment of its pathway.

- FMN + H+ + NADPH -> NADP+ + Flavin mononucleotide reduced in the cytosol. FMN reductase  NADPH dependent, no gene assigned.
- 2 H+ [cytosol] + 0.5 O2 [cytosol] + Menaquinol 7 [cytosol] -> H2O [cytosol] + 2 H+ [extracellular space] + Menaquinone 7 [cytosol]. Menaquinol oxidase  71 protons, encoded by WP_067304698.1 and WP_067304701.1.
- H+ + NADH + Menaquinone 7 -> NAD+ + Menaquinol 7 in the cytosol. NADH dehydrogenase  Menaquinone 7  no proton, encoded by WP_067307630.1.

Genes: WP_067304698.1, WP_067304701.1, WP_067307630.1

Subsystem: Membrane bioenergetics